# Carbapenem biosynthesis - Petroclostridium sp. X23
KEGG pathway petr00332
Organism: Petroclostridium sp. X23 (Prokaryotes > Bacteria > Clostridia > Petroclostridium)
Projected from a reference pathway through KEGG orthologs, so not all of it need apply to this organism.
Class: Metabolism > Biosynthesis of other secondary metabolites

[Reactions]
- L-Glutamate => L-Glutamyl 5-phosphate. ATP + L-Glutamate <=> ADP + L-Glutamyl 5-phosphate (R00239, EC 2.7.2.11). Catalysed by glutamate 5-kinase: proB (QKW49_05610).
- L-Glutamyl 5-phosphate => L-Glutamate 5-semialdehyde. L-Glutamate 5-semialdehyde + Orthophosphate + NADP+ <=> L-Glutamyl 5-phosphate + NADPH + H+ (R03313, EC 1.2.1.41). Catalysed by glutamate-5-semialdehyde dehydrogenase: QKW49_05605.
